Organism: Stappia albiluteola. Proteins placed by automatic annotation (unreviewed entries).

Member: phenylacetate--CoA ligase (EC 6.2.1.30). Genes: paaF (H2509_19900, A0A839AHS7)
  2-phenylacetate + ATP + CoA = phenylacetyl-CoA + AMP + diphosphate [RHEA:20956]

Pathway: phenylacetate degradation (aromatic compound metabolism) in Stappia albiluteola.
